Organism: Homo sapiens

Components:
1. PRMT5 (Protein arginine N-methyltransferase 5, UniProt O14744)
2. FARP2 (FERM, ARHGEF and pleckstrin domain-containing protein 2, UniProt O94887)
3. EPB41 (Protein 4.1, UniProt P11171)
4. CIRBP (Cold-inducible RNA-binding protein, UniProt Q14011)
5. WWC1 (Protein KIBRA, UniProt Q8IX03)
6. WDR77 (Methylosome protein WDR77, UniProt Q9BQA1)
7. RIOK1 (Serine/threonine-protein kinase RIO1, UniProt Q9BRS2)
8. COPRS (Coordinator of PRMT5 and differentiation stimulator, UniProt Q9NQ92)
9. RBFOX1 (RNA binding protein fox-1 homolog 1, UniProt Q9NWB1)
10. EPB41L3 (Band 4.1-like protein 3, UniProt Q9Y2J2)

hu.MAP: huMAP3_11121.1
Evidence: machine learning method evidence used in automatic assertion (ECO:0008004)

Complex: Predicted complex CIRBP-COPRS-EPB41-EPB41L3 and others
Complex Portal accession: CPX-22584